Lipoprotein biosynthesis (signal peptide cleavage) in Fermentimonas caenicola

Class: Protein modification. Proteins placed by automatic annotation (unreviewed entries).

Other members. Genes: lspA (ING2E5B_1992, A0A098C468)
